A KEGG organism pathway
Organism: Vagococcus carniphilus (Prokaryotes > Bacteria > Bacilli > Vagococcus)
The steps and any description are KEGG's general ones. This genome's genes are matched to them by orthology.
Only part of this genome's gene assignments is listed here.

Genes
H9L18_00160: 16S ribosomal RNA [K01977]
rplA (H9L18_03065): large subunit ribosomal protein L1 [K02863]
rplK (H9L18_03060): large subunit ribosomal protein L11 [K02867]
rplM (H9L18_01230): large subunit ribosomal protein L13 [K02871]
rplN (H9L18_01120): large subunit ribosomal protein L14 [K02874]
rplO (H9L18_01165): large subunit ribosomal protein L15 [K02876]
rplP (H9L18_01105): large subunit ribosomal protein L16 [K02878]
rplQ (H9L18_01205): large subunit ribosomal protein L17 [K02879]
rplR (H9L18_01150): large subunit ribosomal protein L18 [K02881]
rplS (H9L18_07155): large subunit ribosomal protein L19 [K02884]
rplT (H9L18_12985): large subunit ribosomal protein L20 [K02887]
rplU (H9L18_03105): large subunit ribosomal protein L21 [K02888]
rplV (H9L18_01095): large subunit ribosomal protein L22 [K02890]
rplW (H9L18_01080): large subunit ribosomal protein L23 [K02892]
rplX (H9L18_01125): large subunit ribosomal protein L24 [K02895]
H9L18_10215: 50S ribosomal protein L25/general stress protein Ctc [K02897]
rpmA (H9L18_03115): large subunit ribosomal protein L27 [K02899]
H9L18_01950: 50S ribosomal protein L28 [K02902]
rpmC (H9L18_01110): large subunit ribosomal protein L29 [K02904]
rplC (H9L18_01070): large subunit ribosomal protein L3 [K02906]
rpmD (H9L18_01160): large subunit ribosomal protein L30 [K02907]
H9L18_05695: type B 50S ribosomal protein L31 [K02909]
rpmF (H9L18_08735): large subunit ribosomal protein L32 [K02911]
rpmG (H9L18_02945): large subunit ribosomal protein L33 [K02913]
rpmG (H9L18_06735): large subunit ribosomal protein L33 [K02913]
rpmH (H9L18_00745): large subunit ribosomal protein L34 [K02914]
rpmI (H9L18_12990): large subunit ribosomal protein L35 [K02916]
rpmJ (H9L18_01185): large subunit ribosomal protein L36 [K02919]
rplD (H9L18_01075): large subunit ribosomal protein L4 [K02926]
rplE (H9L18_01130): large subunit ribosomal protein L5 [K02931]
rplF (H9L18_01145): large subunit ribosomal protein L6 [K02933]
rplL (H9L18_03075): large subunit ribosomal protein L7/L12 [K02935]
rplI (H9L18_00695): large subunit ribosomal protein L9 [K02939]
rpsA (H9L18_07570): small subunit ribosomal protein S1 [K02945]
rpsJ (H9L18_01065): small subunit ribosomal protein S10 [K02946]
rpsK (H9L18_01195): small subunit ribosomal protein S11 [K02948]
rpsL (H9L18_01040): small subunit ribosomal protein S12 [K02950]
rpsM (H9L18_01190): small subunit ribosomal protein S13 [K02952]
H9L18_01135: type Z 30S ribosomal protein S14 [K02954]
rpsN (H9L18_14090): 30S ribosomal protein S14 [K02954]
rpsO (H9L18_13110): small subunit ribosomal protein S15 [K02956]
rpsP (H9L18_07130): small subunit ribosomal protein S16 [K02959]
rpsQ (H9L18_01115): small subunit ribosomal protein S17 [K02961]
H9L18_00700: 30S ribosomal protein S18 [K02963]
rpsS (H9L18_01090): small subunit ribosomal protein S19 [K02965]
rpsB (H9L18_06915): small subunit ribosomal protein S2 [K02967]
rpsU (H9L18_08035): small subunit ribosomal protein S21 [K02970]
rpsC (H9L18_01100): small subunit ribosomal protein S3 [K02982]
rpsD (H9L18_13135): small subunit ribosomal protein S4 [K02986]
rpsE (H9L18_01155): small subunit ribosomal protein S5 [K02988]
H9L18_00710: 30S ribosomal protein S6 [K02990]
rpsG (H9L18_01045): small subunit ribosomal protein S7 [K02992]
rpsH (H9L18_01140): small subunit ribosomal protein S8 [K02994]
rpsI (H9L18_01235): small subunit ribosomal protein S9 [K02996]

The pathway described above: Ribosome - Vagococcus carniphilus
KEGG pathway vcp03010
Class: Genetic Information Processing > Translation
